Carotenoid biosynthesis - Mycobacterium liflandii
KEGG pathway mli00906
Organism: Mycobacterium liflandii (Prokaryotes > Bacteria > Actinomycetota > Mycobacterium)
Genes are placed on KEGG's reference pathway by orthology. The organism may not use every step.
Class: Metabolism > Metabolism of terpenoids and polyketides

Lycopene biosynthesis, geranylgeranyl-PP => lycopene (module M00097, complete in this genome):
(1) Geranylgeranyl diphosphate => Prephytoene diphosphate. 2 Geranylgeranyl diphosphate <=> Diphosphate + Prephytoene diphosphate (R02065, EC 2.5.1.32). Catalysed by 15-cis-phytoene synthase: crtB (MULP_05039).
(2) Prephytoene diphosphate => 15-cis-Phytoene. Prephytoene diphosphate <=> Diphosphate + 15-cis-Phytoene (R04218, EC 2.5.1.32). Catalysed by 15-cis-phytoene synthase: crtB.
(3) 15-cis-Phytoene => 15,9'-dicis-Phytofluene. Reaction R09653. No gene is listed for this step.
(4) 15,9'-dicis-Phytofluene => 9,15,9'-tricis-zeta-Carotene. Reaction R09654. No gene is listed for this step.
(5) 9,15,9'-tricis-zeta-Carotene => 9,9'-dicis-zeta-Carotene. Reaction R09655. No gene is listed for this step.
(6) 9,9'-dicis-zeta-Carotene => 7,9,9'-tricis-Neurosporene. Reaction R09656. No gene is listed for this step.
(7) 7,9,9'-tricis-Neurosporene => 7,9,7',9'-tetracis-Lycopene. Reaction R09658. No gene is listed for this step.
(8) 7,9,7',9'-tetracis-Lycopene => Lycopene. Reaction R07512. No gene is listed for this step.
(9) From the product of step 2: 15-cis-Phytoene => all-trans-Phytofluene. 15-cis-Phytoene + Acceptor <=> all-trans-Phytofluene + Reduced acceptor (R09692, EC 1.3.99.28, 1.3.99.29, 1.3.99.31). Catalysed by phytoene desaturase: crtI (MULP_05038).
(10) all-trans-Phytofluene => all-trans-zeta-Carotene. all-trans-Phytofluene + Acceptor <=> all-trans-zeta-Carotene + Reduced acceptor (R04787, EC 1.3.99.28, 1.3.99.29, 1.3.99.31). Catalysed by phytoene desaturase: crtI.
(11) all-trans-zeta-Carotene => all-trans-Neurosporene. all-trans-zeta-Carotene + Reduced acceptor + Oxygen <=> all-trans-Neurosporene + 2 H2O + Acceptor (R04798, EC 1.3.99.26, 1.3.99.28, 1.3.99.31). Catalysed by phytoene desaturase: crtI.
(12) all-trans-Neurosporene => Lycopene. all-trans-Neurosporene + Reduced acceptor + Oxygen <=> Lycopene + Acceptor + 2 H2O (R04800, EC 1.3.99.26, 1.3.99.31). Catalysed by phytoene desaturase: crtI.

Further reactions:
  Prephytoene diphosphate => 15-cis-Phytoene. Prephytoene diphosphate <=> all-trans-Phytoene + Diphosphate (R07270, EC 2.5.1.32). Catalysed by 15-cis-phytoene synthase: crtB.

Modules complete in this genome:
  Lycopene biosynthesis, geranylgeranyl-PP => lycopene (M00097)
